Bacterial cellulose biosynthesis in Gillisella taibaishanensis

Class: Glycan metabolism. Proteins placed by automatic annotation (unreviewed entries).

Member: cellulose synthase (UDP-forming) (EC 2.4.1.12). Genes: BJF91_13270 (A0A1Q9A6T2), BJF91_15825 (A0A1Q9A9K1)
  [(1->4)-beta-D-glucosyl](n) + UDP-alpha-D-glucose = [(1->4)-beta-D-glucosyl](n+1) + UDP + H(+) [RHEA:19929]
Other members. Genes: BJF91_13275 (A0A1Q9A6S4), BJF91_15830 (A0A1Q9A9F1)
